Organism: Roseivivax isoporae LMG 25204. Proteins placed by automatic annotation (unreviewed entries).

Sub-pathway: L-homocysteine from O-succinyl-L-homoserine
Step 1 of 1. Genes: metZ (RISW2_01015, X7FE08)
  O-succinyl-L-homoserine + hydrogen sulfide = L-homocysteine + succinate [RHEA:27826]

Sub-pathway: L-homoserine from L-aspartate
Step 1 of 3: aspartate kinase (EC 2.7.2.4). Genes: RISW2_16535 (X7F2L0)
  L-aspartate + ATP = 4-phospho-L-aspartate + ADP [RHEA:23776]
Step 2 of 3: aspartate-semialdehyde dehydrogenase (EC 1.2.1.11). Genes: asd (RISW2_11845, X7F4A6)
  L-aspartate 4-semialdehyde + phosphate + NADP(+) = 4-phospho-L-aspartate + NADPH + H(+) [RHEA:24284]

Sub-pathway: L-methionine from L-homocysteine (MetH route)
Step 1 of 1: methionine synthase (EC 2.1.1.13). Genes: RISW2_05595 (X7F714)
  (6S)-5-methyl-5,6,7,8-tetrahydrofolate + L-homocysteine = (6S)-5,6,7,8-tetrahydrofolate + L-methionine [RHEA:11172]

Sub-pathway: O-acetyl-L-homoserine from L-homoserine
Step 1 of 1: homoserine O-acetyltransferase (EC 2.3.1.31). Genes: metAA (RISW2_08315, X7F861)
  L-homoserine + acetyl-CoA = O-acetyl-L-homoserine + CoA [RHEA:13701]

Not placed at a step:
Other members. Genes: RISW2_04760 (X7F9P2)

Pathway: L-methionine biosynthesis via de novo pathway (amino-acid biosynthesis) in Roseivivax isoporae LMG 25204.
